Protein lipoylation via endogenous pathway in Haloprofundus marisrubri

Class: Protein modification. Proteins placed by automatic annotation (unreviewed entries).

Sub-pathway: protein N(6)-(lipoyl)lysine from octanoyl-[acyl-carrier-protein]
Step 2 of 2: lipoyl synthase (EC 2.8.1.8). Genes: lipA (AUR64_00145, A0A0W1RDW5)
  [[Fe-S] cluster scaffold protein carrying a second [4Fe-4S](2+) cluster] + N(6)-octanoyl-L-lysyl-[protein] + 2 oxidized [2Fe-2S]-[ferredoxin] + 2 S-adenosyl-L-methionine + 4 H(+) = [[Fe-S] cluster scaffold protein] + N(6)-[(R)-dihydrolipoyl]-L-lysyl-[protein] + 4 Fe(3+) + 2 hydrogen sulfide + 2 5'-deoxyadenosine + 2 L-methionine + 2 reduced [2Fe-2S]-[ferredoxin] [RHEA:16585]
